DUMP biosynthesis in Nocardioides panaciterrulae

Class: Pyrimidine metabolism. Proteins placed by automatic annotation (unreviewed entries).

Sub-pathway: dUMP from dCTP
Step 1 of 1: dCTP deaminase (dUMP-forming) (EC 3.5.4.30). Genes: dcd (BJZ21_000351, A0A7Y9J9F0)
  dCTP + 2 H2O = dUMP + NH4(+) + diphosphate [RHEA:19205]

Sub-pathway: dUMP from dCTP (dUTP route)
Step 2 of 2: dUTP diphosphatase (EC 3.6.1.23). Genes: dut (BJZ21_001693, A0A7Y9E5N5)
  dUTP + H2O = dUMP + diphosphate + H(+) [RHEA:10248]
